A KEGG organism pathway
Organism: Aminipila butyrica (Prokaryotes > Bacteria > Clostridia > Aminipila)
The steps and any description are KEGG's general ones. This genome's genes are matched to them by orthology.

Reaction sequence 1
1. Acetyl-CoA <=> Acetyl phosphate. Acetyl-CoA + Orthophosphate <=> CoA + Acetyl phosphate (R00230, EC 2.3.1.8). Catalysed by putative phosphotransacetylase: Ami103574_03795, Ami103574_05710, Ami103574_07450, Ami103574_09530.
2. Acetyl phosphate <=> Acetate. ATP + Acetate <=> ADP + Acetyl phosphate (R00315, EC 2.7.2.1). Catalysed by acetate kinase: Ami103574_08560.

Further reactions
2-Hydroxyethanesulfonate => Acetaldehyde. 2-Hydroxyethanesulfonate <=> Acetaldehyde + Sulfite (R12763, EC 4.4.1.38). Catalysed by isethionate sulfite-lyase activating enzyme: Ami103574_01310.

The pathway described above: Taurine and hypotaurine metabolism - Aminipila butyrica
KEGG pathway abut00430
Class: Metabolism > Metabolism of other amino acids

Modules complete in this genome
Phosphate acetyltransferase-acetate kinase pathway, acetyl-CoA => acetate (M00579)
